AGORA2 Pseudomonas aeruginosa 2 1 26: Tyrosine metabolism
Organism: Pseudomonas aeruginosa 2 1 26
17 reactions and 25 genes.
Reactions are grouped by the subsystem they have in other AGORA2 strains.

reaction | equation | compartment | EC | gene rule | PMID
3,4-dihydroxyphenylacetate 2,3-dioxygenase | (3,4-dihydroxyphenyl)acetate + O2 => 5-Carboxymethyl-2-hydroxymuconate semialdehyde + H+ | cytoplasm | 1.13.11.15 | HMPREF1030_RS07855 | -
4 carboxy 2 hydroxymuconate 6 semialdehyde dehydrogenase | 5-Carboxymethyl-2-hydroxymuconate semialdehyde + H2O + NAD+ => 5-Carboxymethyl-2-hydroxymuconate + 2 H+ + NADH | cytoplasm | 1.1.1.312 | HMPREF1030_RS07860 | -
5 carboxymethyl 2 hydroxymuconate delta isomerase | 5-Carboxymethyl-2-hydroxymuconate <=> 5-Carboxy-2-oxohept-3-enedioate | cytoplasm | 5.3.3.10 | HMPREF1030_RS07850 | -
5 carboxy 2 oxohept 3 enedioate decarboxylation | 5-Carboxy-2-oxohept-3-enedioate + H+ => 2-Hydroxyhepta-2-4-dienedioate + CO2 | cytoplasm | 4.1.1.68 | HMPREF1030_RS07870 or HMPREF1030_RS07865 | -
2-hydroxyhepta-2,4-diene-1,7-dioate isomerase | 2-Hydroxyhepta-2-4-dienedioate <=> 2-Oxohept-3-ene-1,7-dioate | cytoplasm | 4.1.1.68 | HMPREF1030_RS07865 | -
2-oxo-hept-3-ene-1,7-dioate hydratase | 2-Oxohept-3-ene-1,7-dioate + H2O => 2,4-Dihydroxyhept-2-enedioate | cytoplasm | 4.2.1.- | HMPREF1030_RS07840 | -
2,4-dihydroxyhept-2-ene-1,7-dioic acid aldolase | 2,4-Dihydroxyhept-2-enedioate => Pyruvate + Succinic semialdehyde | cytoplasm | 4.1.2.52 | HMPREF1030_RS07835 | -
Fumarylacetoacetase | 4-fumarylacetoacetate(2-) + H2O => Acetoacetate + Fumarate + H+ | cytoplasm | 3.7.1.2 | HMPREF1030_RS29900 or HMPREF1030_RS16550 | -
Arogenate dehydrogenase (NAD+) | L-Arogenate + NAD+ <=> CO2 + NADH + L-tyrosine | cytoplasm | 1.3.1.43 | HMPREF1030_RS12665 | -
Tyrosine Transaminase | 2-Oxoglutarate + L-tyrosine <=> 3-(4-hydroxyphenyl)pyruvate + L-glutamate | cytoplasm | 2.6.1.1, 2.6.1.5, 2.6.1.57, 2.6.1.9 | HMPREF1030_RS07660 or HMPREF1030_RS24480 or HMPREF1030_RS27490 or HMPREF1030_RS33120 or HMPREF1030_RS0107115 or HMPREF1030_RS18065 or HMPREF1030_RS12735 or HMPREF1030_RS12735 or ((HMPREF1030_RS31955 or HMPREF1030_RS31960) and HMPREF1030_RS12660) or HMPREF1030_RS27490 or HMPREF1030_RS12735 or HMPREF1030_RS16245 | -
4-Hydroxyphenylpyruvate:Oxygen Oxidoreductase | 3-(4-hydroxyphenyl)pyruvate + O2 => CO2 + homogentisate | cytoplasm | 1.13.11.27 | HMPREF1030_RS27465 or HMPREF1030_RS24385 | -
Homogentisate:Oxygen 1, 2-Oxidoreductase (Decyclizing) | homogentisate + O2 => 4-maleylacetoacetate + H+ | cytoplasm | 1.13.11.5 | HMPREF1030_RS29905 | -
indolepyruvate ferredoxin oxidoreductase (hydroxyphenylpyvurate) | 3-(4-hydroxyphenyl)pyruvate + CoA + Oxidized ferredoxin + H+ <=> CO2 + Reduced ferredoxin + 4-Hydroxyphenylacetyl-CoA | cytoplasm | 1.2.7.8 | - | -
phenylacetate-CoA ligase (hydroxyphenylacetate) | 4-hydroxyphenylacetate + ATP + CoA <=> AMP + 4-Hydroxyphenylacetyl-CoA + Diphosphate | cytoplasm | 6.2.1.- | - | -
prephenate dehydrogenase | NAD+ + Prephenate => 3-(4-hydroxyphenyl)pyruvate + CO2 + NADH | cytoplasm | 1.3.1.12 | HMPREF1030_RS12665 or HMPREF1030_RS12665 | -
PrephenateNADP+ oxidoreductase(decarboxylating) | NADP+ + Prephenate => 3-(4-hydroxyphenyl)pyruvate + CO2 + NADPH | cytoplasm | 1.3.1.13 | HMPREF1030_RS12665 | -
S-Formylglutathione Hydralase | S-formylglutathionate(1-) + H2O => Formate + Reduced glutathione + H+ | cytoplasm | 3.1.2.12 | HMPREF1030_RS10355 | -